Glycolysis / Gluconeogenesis in Paenibacillus larvae subsp larvae ATCC 9545
Subsystem of EMBL GEMs Paenibacillus larvae subsp larvae ATCC 9545, a genome-scale metabolic model of Paenibacillus larvae subsp larvae ATCC 9545. It holds 19 reactions and 25 genes.
The model file names no subsystems; reactions are grouped by the subsystem or pathway that their identifiers have in BiGG, VMH, KEGG or MetaCyc, so a group may be only a fragment of its pathway.

- D-Glycerate 2-phosphate <-> H2O + Phosphoenolpyruvate in the cytosol. Enolase (EC 4.2.1.11), encoded by WP_023485039.1.
- ADP + H+ + Phosphoenolpyruvate -> ATP + Pyruvate in the cytosol. Pyruvate kinase (EC 2.7.1.40), encoded by WP_036655239.1.
- L-Lactate + NAD+ <-> H+ + NADH + Pyruvate in the cytosol. L-lactate dehydrogenase (EC 1.1.1.27), encoded by WP_036657613.1.
- CoA + NAD+ + Pyruvate -> Acetyl-CoA + CO2 + NADH in the cytosol. Pyruvate dehydrogenase (EC 2.3.1.12), encoded by (WP_023482751.1 and WP_023482753.1 and WP_036656417.1) or (WP_023482751.1 and WP_023482753.1 and WP_036656413.1 and WP_036656417.1).
- ATP + H2O + Pyruvate -> AMP + 2 H+ + Phosphoenolpyruvate + Phosphate in the cytosol. Phosphoenolpyruvate synthase (EC 2.7.9.2), encoded by WP_023485480.1.
- NAD+ + Dihydrolipolprotein -> H+ + NADH + Lipoylprotein in the cytosol. Glycine-cleavage complex (EC 1.8.1.4), encoded by WP_023482751.1.
- D-Glycerate 2-phosphate <-> 3-Phospho-D-glycerate in the cytosol. Phosphoglycerate mutase (EC 5.4.2.12), encoded by WP_023482664.1 or WP_024093650.1 or WP_036654303.1.
- D-Fructose 1,6-bisphosphate <-> Dihydroxyacetone phosphate + Glyceraldehyde 3-phosphate in the cytosol. Fructose-bisphosphate aldolase (EC 4.1.2.13), encoded by WP_023483446.1 or WP_036655777.1.
- Dihydroxyacetone phosphate <-> Glyceraldehyde 3-phosphate in the cytosol. Triose-phosphate isomerase (EC 5.3.1.1), encoded by WP_023485037.1.
- Glyceraldehyde 3-phosphate + NAD+ + Phosphate <-> 3-Phospho-D-glyceroyl phosphate + H+ + NADH in the cytosol. Glyceraldehyde-3-phosphate dehydrogenase (EC 1.2.1.59), encoded by WP_024093245.1 or WP_036655810.1.
- 3-Phospho-D-glyceroyl phosphate + H+ + NADPH -> Glyceraldehyde 3-phosphate + NADP+ + Phosphate in the cytosol. Glyceraldehyde-3-phosphate dehydrogenase (NAD(P)+) (phosphorylating) (EC 1.2.1.59), encoded by WP_024093245.1.
- D-Fructose 1,6-bisphosphate + H2O -> D-Fructose 6-phosphate + Phosphate in the cytosol. Fructose-bisphosphatase (EC 3.1.3.11), encoded by WP_023483922.1.
- ATP + D-Fructose 6-phosphate -> ADP + D-Fructose 1,6-bisphosphate + H+ in the cytosol. Phosphofructokinase (EC 2.7.1.11), encoded by WP_023483936.1.
- D-Glucose 6-phosphate <-> D-Fructose 6-phosphate in the cytosol. Glucose-6-phosphate isomerase (EC 5.3.1.9), encoded by WP_036655951.1.
- D-Glucose 6-phosphate + H2O -> D-Glucose + Phosphate in the cytosol. Glucose-6-phosphate phosphatase (EC 3.1.3.9), encoded by WP_024093660.1 or WP_024093924.1.
- ATP + D-Glucose -> ADP + D-Glucose 6-phosphate + H+ in the cytosol. Hexokinase (D-glucose:ATP) (EC 2.7.1.2), encoded by WP_036655797.1.
- Glycogen + Phosphate -> D-Glucose 1-phosphate in the cytosol. Glycogen phosphorylase, no gene assigned.
- ATP + D-Glucose 1-phosphate + H+ -> ADPglucose + Diphosphate in the cytosol. Glucose-1-phosphate adenylyltransferase (EC 2.7.7.27), encoded by WP_023483013.1 or WP_077585214.1.
- ADPglucose -> ADP + Glycogen + H+ in the cytosol. Glycogen synthase (ADPGlc) (EC 2.4.1.21), encoded by WP_023482679.1.